MapMan bin: Protein biosynthesis > ribosome biogenesis > large ribosomal subunit (LSU) > LSU processome > pre-60S ribosomal subunit nuclear assembly > regulatory GTPase (NUG2)
Species: Tarenaya hassleriana
Database: MapMan bin assignment (PLAZA 5.0)
Identifier: 17.1.2.2.1.15
Parent bin: Protein biosynthesis > ribosome biogenesis > large ribosomal subunit (LSU) > LSU processome > pre-60S ribosomal subunit nuclear assembly

Genes assigned to this bin (2):
- THA.LOC104810482
- THA.LOC104818066
